Ribosome 30S subunit in Gephyromycinifex aptenodytis NJES-13

Genome GCF_012277275.1 (Actinomycetota); 20 of 21 orthologous groups present.

- RpsA, Ribosomal protein S1 (COG0539): G9V96_RS02335 (WP_210424443.1, 488 aa)
- RpsB, Ribosomal protein S2 (COG0052): G9V96_RS14170 (WP_168583612.1, 346 aa)
- RpsC, Ribosomal protein S3 (COG0092): G9V96_RS05300 (WP_168582109.1, 279 aa)
- RpsD, Ribosomal protein S4 or related protein (COG0522): G9V96_RS05195 (WP_168582092.1, 202 aa)
- RpsE, Ribosomal protein S5 (COG0098): G9V96_RS05245 (WP_168582099.1, 214 aa)
- RpsF, Ribosomal protein S6 (COG0360): G9V96_RS09590 (WP_168582828.1, 96 aa)
- RpsG, Ribosomal protein S7 (COG0049): G9V96_RS05360 (WP_168582118.1, 156 aa)
- RpsH, Ribosomal protein S8 (COG0096): G9V96_RS05260 (WP_168582102.1, 132 aa)
- RpsI, Ribosomal protein S9 (COG0103): G9V96_RS05160 (WP_168582085.1, 167 aa)
- RpsJ, Ribosomal protein S10 (COG0051): G9V96_RS05335 (WP_168582114.1, 102 aa)
- RpsK, Ribosomal protein S11 (COG0100): G9V96_RS05200 (WP_168582093.1, 135 aa)
- RpsL, Ribosomal protein S12 (COG0048): G9V96_RS05365 (WP_168582119.1, 124 aa)
- RpsM, Ribosomal protein S13 (COG0099): G9V96_RS05205 (WP_168582094.1, 125 aa)
- RpsN, Ribosomal protein S14 (COG0199): G9V96_RS05265 (WP_168582103.1, 61 aa)
- RpsO, Ribosomal protein S15P/S13E (COG0184): G9V96_RS03380 (WP_168581781.1, 89 aa)
- RpsP, Ribosomal protein S16 (COG0228): G9V96_RS14045 (WP_168583590.1, 203 aa)
- RpsQ, Ribosomal protein S17 (COG0186): G9V96_RS05285 (WP_168582106.1, 98 aa)
- RpsR, Ribosomal protein S18 (COG0238): G9V96_RS09580 (WP_168582826.1, 78 aa)
- RpsS, Ribosomal protein S19 (COG0185): G9V96_RS05310 (WP_168582110.1, 93 aa)
- RpsT, Ribosomal protein S20 (COG0268): G9V96_RS03125 (WP_168581733.1, 86 aa)
Not found in this genome: RpsU (COG0828)
